Chromatin organisation > nucleosome remodeling > ISWI chromatin remodeling complexes
Brassica napus, MapMan bin assignment (PLAZA 5.0)

Identifier: 12.4.2
Parent bin: Chromatin organisation > nucleosome remodeling
Child terms with annotated genes: Chromatin organisation > nucleosome remodeling > ISWI chromatin remodeling complexes > shared ATPase component (CHR11/CHR17) (7); Chromatin organisation > nucleosome remodeling > ISWI chromatin remodeling complexes > ISWI-CDM complex (19); Chromatin organisation > nucleosome remodeling > ISWI chromatin remodeling complexes > ISWI-CRA complex (12); Chromatin organisation > nucleosome remodeling > ISWI chromatin remodeling complexes > ISWI-CDD complex (18)

Chromatin organisation > nucleosome remodeling > ISWI chromatin remodeling complexes > shared ATPase component (CHR11/CHR17) (7):
BNapus_Darmor_BZH_scaffold_118p00160 A05p41630 C09p57830 A10p20940 C02p10100 C05p60840 A02p05050

Chromatin organisation > nucleosome remodeling > ISWI chromatin remodeling complexes > ISWI-CDM complex (19):
- A07p04300
- BNapus_Darmor_BZH_scaffold_38p00420
- C09p64490
- C01p34190
- A03p10880
- C02p13490
- C02p11190
- C09p13120
- A02p01520
- C02p11220
- A10p25420
- C02p11200
- A01p26830
- C07p06840
- C03p06550
- A03p05600
- A09p11130
- C02p05740
- C03p12520

Chromatin organisation > nucleosome remodeling > ISWI chromatin remodeling complexes > ISWI-CRA complex (12):
- A05p40990
- C03p67880
- C09p04880
- A06p22640
- C07p26860
- A09p37620
- A06p47410
- A09p04570
- A08p25510
- C05p27430
- C05p60140
- C03p75250

Chromatin organisation > nucleosome remodeling > ISWI chromatin remodeling complexes > ISWI-CDD complex (18):
A01p24770, A02p14120, A03p04030, A06p15170, A06p36280, A07p33880, A08p30090, A09p59590, A10p09880, A10p28110, C02p22730, C03p04490, C05p17360, C06p42990, C07p42260, C08p19070, C08p42880, C09p68310
